# Photosynthesis > photophosphorylation > photosystem II > repair and reassembly cycle > assembly factor (HHL1)

Organism: Cenchrus purpureus
Source: MapMan bin assignment (PLAZA 5.0)

Genes assigned to this bin (2):
- GWHGAORA024291
- GWHGAORA059709

Identifier: 1.1.1.4.6
Parent bin: Photosynthesis > photophosphorylation > photosystem II > repair and reassembly cycle
